Photosynthesis > photophosphorylation > cytochrome b6/f complex > assembly > CCS cytochrome f/c6 maturation system (system II) > assembly factor (Ccs1/CcsB)
Oryza sativa Kitaake, MapMan bin assignment (PLAZA 5.0)

Identifier: 1.1.2.9.2.2
Parent bin: Photosynthesis > photophosphorylation > cytochrome b6/f complex > assembly > CCS cytochrome f/c6 maturation system (system II)

Genes assigned to this bin (1):
- OsKitaake03g354000
